7,8-dihydroneopterin triphosphate biosynthesis in Bifidobacterium reuteri DSM 23975

Class: Cofactor biosynthesis. Proteins placed by automatic annotation (unreviewed entries).

Sub-pathway: 7,8-dihydroneopterin triphosphate from GTP
Step 1 of 1: GTP cyclohydrolase I (EC 3.5.4.16). Genes: folE (BREU_1653, A0A087CTJ0)
  GTP + H2O = 7,8-dihydroneopterin 3'-triphosphate + formate + H(+) [RHEA:17473]
